Organism: Mesorhizobium temperatum. Proteins placed by automatic annotation (unreviewed entries).

Sub-pathway: UMP from uracil
Step 1 of 1: uracil phosphoribosyltransferase (EC 2.4.2.9). Genes: upp (CIT26_08245, A0A271LQN3)
  UMP + diphosphate = 5-phospho-alpha-D-ribose 1-diphosphate + uracil [RHEA:13017]

Pathway: UMP biosynthesis via salvage pathway (pyrimidine metabolism) in Mesorhizobium temperatum.
